Lysine biosynthesis - Lactobacillus amylovorus 30SC
KEGG pathway lai00300
Organism: Lactobacillus amylovorus 30SC (Prokaryotes > Bacteria > Bacilli > Lactobacillus)
Projected from a reference pathway through KEGG orthologs, so not all of it need apply to this organism.
Class: Metabolism > Amino acid metabolism

Lysine biosynthesis, acetyl-DAP pathway, aspartate => lysine (module M00525, complete in this genome)
Step 1: L-Aspartate => 4-Phospho-L-aspartate. ATP + L-Aspartate <=> ADP + 4-Phospho-L-aspartate (R00480, EC 2.7.2.4). Catalysed by aspartate kinase: LAC30SC_04270.
Step 2: 4-Phospho-L-aspartate => L-Aspartate 4-semialdehyde. L-Aspartate 4-semialdehyde + Orthophosphate + NADP+ <=> 4-Phospho-L-aspartate + NADPH + H+ (R02291, EC 1.2.1.11). Catalysed by aspartate-semialdehyde dehydrogenase: LAC30SC_04305.
Step 3: L-Aspartate 4-semialdehyde => (2S,4S)-4-Hydroxy-2,3,4,5-tetrahydrodipicolinate. L-Aspartate 4-semialdehyde + Pyruvate <=> (2S,4S)-4-Hydroxy-2,3,4,5-tetrahydrodipicolinate + H2O (R10147, EC 4.3.3.7). Catalysed by 4-hydroxy-tetrahydrodipicolinate synthase: LAC30SC_04290.
Step 4: (2S,4S)-4-Hydroxy-2,3,4,5-tetrahydrodipicolinate => 2,3,4,5-Tetrahydrodipicolinate. 2,3,4,5-Tetrahydrodipicolinate + NAD+ + H2O <=> (2S,4S)-4-Hydroxy-2,3,4,5-tetrahydrodipicolinate + NADH + H+ (R04198, EC 1.17.1.8). Catalysed by 4-hydroxy-tetrahydrodipicolinate reductase: LAC30SC_04295. Alternatively: 2,3,4,5-Tetrahydrodipicolinate + NADP+ + H2O <=> (2S,4S)-4-Hydroxy-2,3,4,5-tetrahydrodipicolinate + NADPH + H+ (R04199, EC 1.17.1.8). Catalysed by 4-hydroxy-tetrahydrodipicolinate reductase: LAC30SC_04295.
Step 5: 2,3,4,5-Tetrahydrodipicolinate => N-Acetyl-L-2-amino-6-oxopimelate. 2,3,4,5-Tetrahydrodipicolinate + Acetyl-CoA + H2O <=> N-Acetyl-L-2-amino-6-oxopimelate + CoA (R04364, EC 2.3.1.89). Catalysed by tetrahydrodipicolinate N-acetyltransferase: LAC30SC_04280.
Step 6: N-Acetyl-L-2-amino-6-oxopimelate => N6-Acetyl-LL-2,6-diaminoheptanedioate. N6-Acetyl-LL-2,6-diaminoheptanedioate + 2-Oxoglutarate <=> N-Acetyl-L-2-amino-6-oxopimelate + L-Glutamate (R04467, EC 2.6.1.-). Catalysed by aminotransferase: LAC30SC_04300, LAC30SC_04705.
Step 7: N6-Acetyl-LL-2,6-diaminoheptanedioate <=> LL-2,6-Diaminoheptanedioate. N6-Acetyl-LL-2,6-diaminoheptanedioate + H2O <=> Acetate + LL-2,6-Diaminoheptanedioate (R02733, EC 3.5.1.47). Catalysed by N-acetyldiaminopimelate deacetylase: LAC30SC_04285.
Step 8: LL-2,6-Diaminoheptanedioate <=> meso-2,6-Diaminoheptanedioate (R02735, EC 5.1.1.7). Catalysed by diaminopimelate epimerase: dapF (LAC30SC_04265).
Step 9: meso-2,6-Diaminoheptanedioate => L-Lysine. meso-2,6-Diaminoheptanedioate <=> L-Lysine + CO2 (R00451, EC 4.1.1.20). Catalysed by diaminopimelate decarboxylase: LAC30SC_04275.

Further reactions
- meso-2,6-Diaminoheptanedioate => UDP-N-acetylmuramoyl-L-alanyl-gamma-D-glutamyl-meso-2,6-diaminopimelate. ATP + UDP-N-acetylmuramoyl-L-alanyl-D-glutamate + meso-2,6-Diaminoheptanedioate <=> ADP + Orthophosphate + UDP-N-acetylmuramoyl-L-alanyl-gamma-D-glutamyl-meso-2,6-diaminopimelate (R02788, EC 6.3.2.13). Catalysed by UDP-N-acetylmuramoyl-L-alanyl-D-glutamate--2,6-diaminopimelate ligase: murE (LAC30SC_09910).
- UDP-N-acetylmuramoyl-L-alanyl-gamma-D-glutamyl-meso-2,6-diaminopimelate => UDP-N-acetylmuramoyl-L-alanyl-D-glutamyl-6-carboxy-L-lysyl-D-alanyl-D-alanine. ATP + UDP-N-acetylmuramoyl-L-alanyl-gamma-D-glutamyl-meso-2,6-diaminopimelate + D-Alanyl-D-alanine <=> ADP + Orthophosphate + UDP-N-acetylmuramoyl-L-alanyl-D-glutamyl-6-carboxy-L-lysyl-D-alanyl-D-alanine (R04617, EC 6.3.2.10). Catalysed by UDP-N-acetylmuramoyl-tripeptide--D-alanyl-D-alanine ligase: LAC30SC_01245.

Modules complete in this genome
- Lysine biosynthesis, acetyl-DAP pathway, aspartate => lysine (M00525)
